Organism: Vanilla planifolia
Source: MapMan bin assignment (PLAZA 5.0)

Genes assigned to this bin (1):
- HPP92_012268

MapMan bin: Phytohormone action > signalling peptides > NCRP (non-cysteine-rich-peptide) category > PIP/PIPL-peptide activity > PIP/PIPL peptide receptor (RLK7)
Identifier: 11.10.1.1.2
Parent bin: Phytohormone action > signalling peptides > NCRP (non-cysteine-rich-peptide) category > PIP/PIPL-peptide activity
